4-amino-4-deoxy-beta-L-arabinose-lipid A biosynthesis in Pseudomonas laurylsulfativorans

Class: Lipopolysaccharide metabolism. Proteins placed by automatic annotation (unreviewed entries).

Other members. Genes: arnT (B0D71_03770, A0A2S3VVG6), arnT (B0D71_03725, A0A2S3VVH7)
